Organism: Ovis aries

Receptors in cell-cell communication lists:
- LRP1: listed by ConnectomeDB2025; inferred from the human pair; PMID 11248808, 11290339
- LY96: listed by ConnectomeDB2025; inferred from the human pair; PMID 11912201
- SCARF1: listed by ConnectomeDB2025; inferred from the human pair; PMID 15371419
- TLR2 (Toll-like receptor 2): listed by ConnectomeDB2025; inferred from the human pair; PMID 11912201
- TLR4: listed by ConnectomeDB2025; inferred from the human pair; PMID 11912201

Ligand: HSP90B1